Pathway: Biosynthesis of various antibiotics - Staphylococcus cohnii
KEGG pathway scoh00998
Organism: Staphylococcus cohnii (Prokaryotes > Bacteria > Bacilli > Staphylococcus)
Genes are placed on KEGG's reference pathway by orthology. The organism may not use every step.
Only part of this genome's gene assignments is listed here.
Class: Metabolism > Biosynthesis of other secondary metabolites

## Reactions
Anthraniloyl-CoA => 2-Methylquinolin-4-ol. Anthraniloyl-CoA + 2 Malonyl-CoA <=> 2-Methylquinolin-4-ol + 3 CO2 + 3 CoA (R12049, EC 2.3.1.-). Catalysed by acyl carrier protein: BZ166_12165.
